Organism: Alternaria arborescens. Proteins placed by automatic annotation (unreviewed entries).

Other members. Genes: AA0113_g7469 (A0A4V1X4K2)

Pathway: 7,8-dihydroneopterin triphosphate biosynthesis (cofactor biosynthesis) in Alternaria arborescens.
